Molybdopterin biosynthesis in Gimesia chilikensis

Class: Cofactor biosynthesis. Proteins placed by automatic annotation (unreviewed entries).

Member: molybdopterin adenylyltransferase (EC 2.7.7.75). Genes: mog (HG66A1_39620, A0A517PS02)
  molybdopterin + ATP + H(+) = adenylyl-molybdopterin + diphosphate [RHEA:31331]
Member: molybdopterin molybdotransferase (EC 2.10.1.1). Genes: moeA (HG66A1_63590, A0A517PYR5)
  adenylyl-molybdopterin + molybdate = Mo-molybdopterin + AMP + H(+) [RHEA:35047]
Member: GTP 3',8-cyclase (EC 4.1.99.22). Genes: moaA_2 (HG66A1_56700, A0A517PWU1)
  GTP + AH2 + S-adenosyl-L-methionine = (8S)-3',8-cyclo-7,8-dihydroguanosine 5'-triphosphate + 5'-deoxyadenosine + L-methionine + A + H(+) [RHEA:49576]
Member: cyclic pyranopterin monophosphate synthase (EC 4.6.1.17). Genes: moaC (HG66A1_08220, A0A517PI51)
  (8S)-3',8-cyclo-7,8-dihydroguanosine 5'-triphosphate = cyclic pyranopterin phosphate + diphosphate [RHEA:49580]
Other members. Genes: moaD (HG66A1_56720, A0A517PWT5)
